One subsystem of Path2Models BMID000000141028, a genome-scale metabolic model of Arthroderma benhamiae (strain ATCC MYA-4681 / CBS 112371): 20 reactions and 12 genes.
The model assigns no subsystems; reactions are grouped by the KEGG pathway of their KEGG reaction, so a group may be only a fragment of its pathway. Arrows are two-way because the pipeline did not curate directions.

reaction | equation | compartment | EC | gene rule | PMID
dihydrofolate:NAD+ oxidoreductase | H(+) + NADH(2-) + folate <=> dihydrofolate(2-) + NAD(+) | intracellular | 1.5.1.3 | ARB_04887 | -
5,6,7,8-tetrahydrofolate:NAD+ oxidoreductase | H(+) + NADH(2-) + dihydrofolate(2-) <=> (6S)-5,6,7,8-tetrahydrofolate + NAD(+) | intracellular | 1.5.1.3 | ARB_04887 | -
5,6,7,8-tetrahydrofolate:NAD+ oxidoreductase | 2 H(+) + 2 NADH(2-) + folate <=> (6S)-5,6,7,8-tetrahydrofolate + 2 NAD(+) | intracellular | 1.5.1.3 | ARB_04887 | -
5,6,7,8-tetrahydrofolate:NADP+ oxidoreductase | H(+) + dihydrofolate(2-) + NADPH <=> NADP(+) + (6S)-5,6,7,8-tetrahydrofolate | intracellular | 1.5.1.3 | ARB_04887 | -
dihydrofolate:NADP+ oxidoreductase | H(+) + NADPH + folate <=> dihydrofolate(2-) + NADP(+) | intracellular | 1.5.1.3 | ARB_04887 | -
7,8-dihydropteroate:L-glutamate ligase (ADP-forming) | H(+) + dihydrofolate(2-) + ADP + phosphate <=> ATP + L-glutamate + 7,8-dihydropteroate | intracellular | 6.3.2.12, 6.3.2.17 | ARB_00212 or ARB_02693 or ARB_07899 | -
2-amino-4-hydroxy-6-hydroxymethyl-7,8-dihydropteridine-diphosphate:4-aminobenzoate 2-amino-4-hydroxydihydropteridine-6-methenyltransferase | 2-Amino-4-hydroxy-6-hydroxymethyl-7,8-dihydropteridine diphosphate + 4-aminobenzoate <=> diphosphate(3-) + 7,8-dihydropteroate | intracellular | 2.5.1.15 | ARB_05172 | -
2-amino-4-hydroxy-6-hydroxymethyl-7,8-dihydropteridine:4-aminobenzoate 2-amino-4-hydroxydihydropteridine-6-methenyltransferase | H2O + 7,8-dihydropteroate <=> 4-aminobenzoate + 2-amino-6-(hydroxymethyl)-7,8-dihydropteridin-4-ol | intracellular | 2.5.1.15 | ARB_05172 | -
ATP:2-amino-4-hydroxy-6-hydroxymethyl-7,8-dihydropteridine 6'-pyrophosphotransferase | H(+) + 2-Amino-4-hydroxy-6-hydroxymethyl-7,8-dihydropteridine diphosphate + AMP <=> ATP + 2-amino-6-(hydroxymethyl)-7,8-dihydropteridin-4-ol | intracellular | 2.7.6.3 | ARB_05172 | -
GTP 8,9-lyase (cyclic pyranopterin monophosphate-forming) | H2O + GTP <=> diphosphate(3-) + cyclic pyranopterin monophosphate hydrate | intracellular | 4.1.99.18 | ARB_02158 | -
R09395 | cyclic pyranopterin monophosphate hydrate + 2 a sulfur acceptor <=> Molybdopterin | intracellular | - | ARB_03528 | -
chorismate:L-glutamine aminotransferase | chorismate(2-) + L-glutamine zwitterion <=> 4-amino-4-deoxychorismate(1-) + L-glutamate | intracellular | 2.6.1.85 | ARB_05758 | -
Tetrahydrofolyl-[Glu](n):L-glutamate gamma-ligase (ADP-forming) | Tetrahydrofolyl-[Glu](n) + ATP + L-glutamate <=> Tetrahydrofolyl-[Glu](n) + ADP + phosphate | intracellular | 6.3.2.17 | ARB_00212 or ARB_02693 or ARB_07899 | -
Tetrahydrofolate:L-glutamate gamma-ligase (ADP-forming) | ATP + (6S)-5,6,7,8-tetrahydrofolate + L-glutamate <=> a tetrahydrofolate-glutamate + ADP + phosphate | intracellular | 6.3.2.17 | ARB_00212 or ARB_02693 or ARB_07899 | -
5,6,7,8-tetrahydrofolate:NADP+ oxidoreductase | 2 H(+) + 2 NADPH + folate <=> 2 NADP(+) + (6S)-5,6,7,8-tetrahydrofolate | intracellular | 1.5.1.3 | ARB_04887 | -
2-Amino-4-hydroxy-6-(erythro-1,2,3-trihydroxypropyl) dihydropteridine triphosphate hydrolase | H(+) + H2O + 7,8-dihydroneopterin 3'-triphosphate(4-) <=> 2,5-Diamino-6-(5'-triphosphoryl-3',4'-trihydroxy-2'-oxopentyl)- amino-4-oxopyrimidine | intracellular | 3.5.4.16 | ARB_06877 | -
2,5-Diaminopyrimidine nucleoside triphosphate mutase | H(+) + triaminopyrimidine triphosphate <=> 2,5-Diamino-6-(5'-triphosphoryl-3',4'-trihydroxy-2'-oxopentyl)- amino-4-oxopyrimidine | intracellular | 3.5.4.16 | ARB_06877 | -
GTP 8,9-hydrolase | H(+) + H2O + GTP <=> Formamidopyrimidine nucleoside triphosphate | intracellular | 3.5.4.16 | ARB_06877 | -
formamidopyrimidine nucleoside triphosphate amidohydrolase | H2O + Formamidopyrimidine nucleoside triphosphate <=> 2 H(+) + formate + triaminopyrimidine triphosphate | intracellular | 3.5.4.16 | ARB_06877 | -
2-Amino-4-hydroxy-6-(erythro-1,2,3-trihydroxypropyl) dihydropteridine triphosphate phosphohydrolase (alkaline optimum) | 3 H2O + 7,8-dihydroneopterin 3'-triphosphate(4-) <=> 2 H(+) + 3 phosphate + 7,8-dihydroneopterin | intracellular | 3.1.3.1 | ARB_00233 or ARB_04499 or ARB_06816 | -

Subsystem: Folate biosynthesis